Primary bile acid biosynthesis in Kocuria marina
Subsystem of 223184.29 (emmamglass/ProbioticsAndWomensHealth), a genome-scale metabolic model of Kocuria marina. It holds 5 reactions and 2 genes.
The model file names no subsystems; reactions are grouped by the subsystem or pathway that their identifiers have in BiGG, VMH, KEGG or MetaCyc, so a group may be only a fragment of its pathway.
Gene identifiers with a prefix, such as pcay:FRD00_09620, appear to be sequence matches in KEGG and can belong to other species.

1. 3Alpha,7Alpha,24-Trihydroxy-5Beta-Cholestanoyl-Coa Hydro-Lyase [3Alpha,7Alpha-Dihydroxy-5Beta-Cholest-24-Enoyl-Coa-Forming] (rxn03286_c), EC 4.2.1.107
   3alpha,7alpha-Dihydroxy-5beta-cholest-24-enoyl-CoA + H2O ⇌ 3alpha,7alpha,24-Trihydroxy-5beta-cholestanoyl-CoA  (cytosol)
   Genes: pcay:FRD00_09620

2. (24R,25R)-3alpha,7alpha,12alpha,24-tetrahydroxy-5beta-cholestanoyl-CoA hydro-lyase (rxn15496_c), EC 4.2.1.107
   (24R,25R)-3alpha,7alpha,12alpha,24-Tetrahydroxy-5beta-cholestan-26- oyl-CoA ⇌ 3alpha,7alpha,12alpha-Trihydroxy-5beta-cholest-24-enoyl-CoA + H2O  (cytosol)
   Genes: pcay:FRD00_09620

3. 3alpha,7alpha,12alpha,24-tetrahydroxy-5beta-cholestanoyl-CoA:NAD+ oxidoreductase (rxn15495_c), EC 1.1.1.35
   NAD + (24R,25R)-3alpha,7alpha,12alpha,24-Tetrahydroxy-5beta-cholestan-26- oyl-CoA ⇌ 3alpha,7alpha,12alpha-Trihydroxy-5beta-24-oxocholestanoyl-CoA + NADH + H+  (cytosol)
   Genes: pcay:FRD00_09620

4. 3alpha,7alpha-dihydroxy-5beta-cholestanoyl-CoA 25-epimerase (rxn14274_c), EC 5.1.99.4
   (25R)-3alpha,7alpha-Dihydroxy-5beta-cholestanoyl-CoA ⇌ (25S)-3alpha,7alpha-Dihydroxy-5beta-cholestanoyl-CoA  (cytosol)
   Genes: phh:AFB00_14950

5. 3alpha,7alpha,12alpha-trihydroxy-5beta-cholestan-26-oyl-CoA25-epimerase (rxn14311_c), EC 5.1.99.4
   (25R)-3alpha,7alpha,12alpha-Trihydroxy-5beta-cholestan-26-oyl-CoA ⇌ (25S)-3alpha,7alpha,12alpha-Trihydroxy-5beta-cholestan-26-oyl-CoA  (cytosol)
   Genes: phh:AFB00_14950

Genes: pcay:FRD00_09620, phh:AFB00_14950